Organism: Neoundibacterium piscinae. Proteins placed by automatic annotation (unreviewed entries).

Sub-pathway: D-alanine from L-alanine
Step 1 of 1: alanine racemase (EC 5.1.1.1). Genes: alr (EJG51_016040, A0A6M4A6U5)
  L-alanine = D-alanine [RHEA:20249]

Pathway: D-alanine biosynthesis (amino-acid biosynthesis) in Neoundibacterium piscinae.
